Organism: Acinetobacter suaedae. Proteins placed by automatic annotation (unreviewed entries).

Member: molybdopterin synthase (EC 2.8.1.12). Genes: F2A31_08585 (A0A5P1UTV0)
  2 [molybdopterin-synthase sulfur-carrier protein]-C-terminal-Gly-aminoethanethioate + cyclic pyranopterin phosphate + H2O = molybdopterin + 2 [molybdopterin-synthase sulfur-carrier protein]-C-terminal Gly-Gly + 2 H(+) [RHEA:26333]
Member: molybdopterin molybdotransferase (EC 2.10.1.1). Genes: F2A31_08575 (A0A5P1UX54)
  adenylyl-molybdopterin + molybdate = Mo-molybdopterin + AMP + H(+) [RHEA:35047]
Member: GTP 3',8-cyclase (EC 4.1.99.22). Genes: moaA (F2A31_08595, A0A5P1UVB0)
  GTP + AH2 + S-adenosyl-L-methionine = (8S)-3',8-cyclo-7,8-dihydroguanosine 5'-triphosphate + 5'-deoxyadenosine + L-methionine + A + H(+) [RHEA:49576]
Other members. Genes: F2A31_08580 (A0A5P1UVV7)

Pathway: molybdopterin biosynthesis (cofactor biosynthesis) in Acinetobacter suaedae.
